TCA cycle (plant)

Organism: Zea mays ver5
Source: Plant Reactome R-ZMY-1119533; GO: tricarboxylic acid cycle (GO:0006099)

Inferred computationally, by protein orthology, from the curated rice pathway; names of forms and residue numbers follow that pathway's proteins.

Parent pathway: Generation of precursor metabolites and energy

Steps in order, forming a cycle whose starting point here is arbitrary:

Step 1. oxaloacetate + acetyl-CoA + H2O => citrate + CoA-SH
Inputs: OA + Ac-CoA + H2O
Outputs: CIT + CoA-SH
Takes place in: mitochondrial matrix
Catalysed by: Homologues of citrate synthase (LOC_OS02G10070.1), obsolete citrate (Si)-synthase activity (EC 2.3.3.1)
Where:
  OA = oxaloacetate(2-)
  Ac-CoA = acetyl-CoA(4-)
  CIT = citrate(3-)
  CoA-SH = coenzyme A(4-)
  Homologues of citrate synthase (LOC_OS02G10070.1) = any of Zm00001eb236450, Zm00001eb206090, Zm00001eb206100
Follows, from another pathway: pyruvate + CoA-SH + NAD+ => acetyl-CoA + CO2 + NADH + H+ (in Mitochondrial pyruvate metabolism)
Followed by: step 2

Step 2. citrate <=> isocitrate
Inputs: CIT
Outputs: ISCIT
Takes place in: mitochondrial matrix
Catalysed by: ACO, aconitate hydratase activity (EC 4.2.1.3)
Where:
  ISCIT = D-threo-isocitrate(3-)
  ACO = any of Zm00001eb171440, Homologues of aconitate hydratase 2 (LOC_OS03G04410.1)
  Homologues of aconitate hydratase 2 (LOC_OS03G04410.1) = any of Zm00001eb402710, Zm00001eb002960
Followed by: step 3

Step 3. isocitrate + NAD+ => 2-oxoglutarate + CO2 + NADH + H+
Inputs: ISCIT + NAD+
Outputs: 2OG + CO2 + NADH + H+
Takes place in: mitochondrial matrix
Catalysed by: IDH (NAD) complex, isocitrate dehydrogenase (NAD+) activity (EC 1.1.1.41)
Where:
  2OG = 2-oxoglutarate(2-)
  IDH (NAD) complex = complex of Isocitrate dehydrogenase (NAD) regulatory subunit, Homologues of IDH (NAD) c (LOC_OS01G16900.1)
  Isocitrate dehydrogenase (NAD) regulatory subunit = any of Homologues of IDH (NAD) r1 (LOC_OS02G38200.1), Zm00001eb424940
  Homologues of IDH (NAD) r1 (LOC_OS02G38200.1) = any of Zm00001eb246080, Zm00001eb183760
  Homologues of IDH (NAD) c (LOC_OS01G16900.1) = any of Zm00001eb128830, Zm00001eb332780
Followed by: step 4

Step 4. 2-oxoglutarate + coA-SH + NAD+ => succinyl-CoA + CO2 + NADH + H+
Inputs: 2OG + CoA-SH + NAD+
Outputs: SUCC-CoA + CO2 + NADH + H+
Takes place in: mitochondrial matrix
Catalysed by: OGDH complex, obsolete oxoglutarate dehydrogenase (NAD+) activity (EC 1.2.1.105)
Where:
  SUCC-CoA = succinyl-CoA(5-)
  OGDH complex = complex of Zm00001eb271700, Homologues of 2-oxoglutarate dehydrogenase E2 component putative, Homologues of LPDE3-1 (LOC_OS01G22520.1)
  Homologues of 2-oxoglutarate dehydrogenase E2 component putative = any of Zm00001eb085130, Zm00001eb421290
  Homologues of LPDE3-1 (LOC_OS01G22520.1) = any of LPDE3-1 (LOC_OS01G22520.1) (Zm00001eb131070), LPDE3-1 (LOC_OS01G22520.1) (Zm00001eb340590)
Followed by: step 5

Step 5. succinyl-CoA + ADP + orthophosphate => succinate + ATP + CoA-SH
Inputs: SUCC-CoA + ADP + Pi
Outputs: SUCCA + ATP + CoA-SH
Takes place in: mitochondrial matrix
Catalysed by: SCS dimer, succinate-CoA ligase (ADP-forming) activity (EC 6.2.1.5)
Where:
  SUCCA = succinate(2-)
  SCS dimer = complex of Homologues of SCS alpha (LOC_OS07G38970.1), Homologues of SCS beta (LOC_OS02G40830.1)
  Homologues of SCS alpha (LOC_OS07G38970.1) = any of Zm00001eb325420, Zm00001eb107590
  Homologues of SCS beta (LOC_OS02G40830.1) = any of Zm00001eb185030, Zm00001eb247500
Followed by: step 6

Step 6. succinate + ubiquinone => fumarate + ubiquinol
Inputs: SUCCA [mitochondrial matrix] + CoQ [mitochondrial inner membrane]
Outputs: FUMA [mitochondrial matrix] + QH2 [mitochondrial inner membrane]
Catalysed by: SDH complex [mitochondrial inner membrane], succinate dehydrogenase (quinone) activity (EC 1.3.5.1)
Where:
  CoQ = coenzyme Q10
  FUMA = fumarate(2-)
  QH2 = ubiquinol
  SDH complex = complex of Homologues of SDH1 (LOC_OS07G04240.1), Homologues of SDH2-1 (LOC_OS08G02640.1), Homologues of SDH3-1 (LOC_OS02G02940.1), Ghost homologue of SDH4 (LOC_Os01g70980)
  Homologues of SDH1 (LOC_OS07G04240.1) = any of Zm00001eb117970, Zm00001eb299550
  Homologues of SDH2-1 (LOC_OS08G02640.1) = any of Zm00001eb173490, Zm00001eb261270
  Homologues of SDH3-1 (LOC_OS02G02940.1) = any of Zm00001eb044740, Zm00001eb221180
Followed by: step 7

Step 7. fumarate + H2O <=> malate
Inputs: FUMA + H2O
Outputs: MAL
Takes place in: mitochondrial matrix
Catalysed by: Zm00001eb016240, fumarate hydratase activity (EC 4.2.1.2)
Where:
  MAL = (S)-malate(2-)
Followed by: step 8, step 9

Step 8. malate + NAD+ <=> oxaloacetate + NADH + H+
Inputs: MAL + NAD+
Outputs: OA + NADH + H+
Takes place in: mitochondrial matrix
Catalysed by: MDH, L-malate dehydrogenase (NAD+) activity (EC 1.1.1.37)
Where:
  MDH = any of Zm00001eb158270, Homologues of MDH2 (LOC_OS05G49880.1)
  Homologues of MDH2 (LOC_OS05G49880.1) = any of Zm00001eb344340, Zm00001eb296550
Followed by: step 1

Step 9. MAL [mitochondrial matrix]->PYR [mitochondrial matrix]
Inputs: MAL + NAD+
Outputs: PYR + NADH + H+ + CO2
Takes place in: mitochondrial matrix
Catalysed by: Malate dehydrogenase (decarboxylating), malate dehydrogenase (decarboxylating) (NAD+) activity (EC 1.1.1.39)
Where:
  PYR = pyruvate
  Malate dehydrogenase (decarboxylating) = any of Zm00001eb220780, Zm00001eb321980

Members (32): Zm00001eb002960, Zm00001eb016240, Zm00001eb044740, Zm00001eb085130, Zm00001eb107590, Zm00001eb117970, Zm00001eb128830, Zm00001eb131070, Zm00001eb158270, Zm00001eb171440, Zm00001eb173490, Zm00001eb183760, Zm00001eb185030, Zm00001eb206090, Zm00001eb206100, Zm00001eb220780, Zm00001eb221180, Zm00001eb236450, Zm00001eb246080, Zm00001eb247500, Zm00001eb261270, Zm00001eb271700, Zm00001eb296550, Zm00001eb299550, Zm00001eb321980, Zm00001eb325420, Zm00001eb332780, Zm00001eb340590, Zm00001eb344340, Zm00001eb402710, Zm00001eb421290, Zm00001eb424940